A KEGG organism pathway
Organism: Aulosira laxa (Prokaryotes > Bacteria > Cyanobacteriota > Aulosira)
Genes are placed on KEGG's reference pathway by orthology. The organism may not use every step.

[Reactions]
- L-Kynurenine => 3-Hydroxy-L-kynurenine. L-Kynurenine + Oxygen + NADPH + H+ <=> 3-Hydroxy-L-kynurenine + NADP+ + H2O (R01960, EC 1.14.13.9). Catalysed by kynurenine 3-monooxygenase: NIES50_27380.
- 5-Hydroxy-L-tryptophan => Serotonin. 5-Hydroxy-L-tryptophan <=> Serotonin + CO2 (R02701, EC 4.1.1.28). Catalysed by aromatic-L-amino-acid/L-tryptophan decarboxylase: NIES50_58580.
- L-Tryptophan => Tryptamine. L-Tryptophan <=> Tryptamine + CO2 (R00685, EC 4.1.1.105, 4.1.1.28). Catalysed by aromatic-L-amino-acid/L-tryptophan decarboxylase: NIES50_58580.
- 3-Hydroxyanthranilate => Cinnavalininate. 2 3-Hydroxyanthranilate + 4 Oxygen <=> Cinnavalininate + 2 Superoxide + 2 Hydrogen peroxide + 2 H+ (R02670, EC 1.11.1.21, 1.11.1.6). Catalysed by catalase: katE (NIES50_60090); catalase-peroxidase: NIES50_59350.
- Indole-3-acetaldehyde => Indole-3-acetate. Indole-3-acetaldehyde + NAD+ + H2O <=> Indole-3-acetate + NADH + H+ (R02678, EC 1.2.1.3). Catalysed by aldehyde dehydrogenase (NAD+): NIES50_19680, NIES50_44550.
- (Indol-3-yl)acetamide => Indole-3-acetate. (Indol-3-yl)acetamide + H2O <=> Indole-3-acetate + Ammonia (R03096, EC 3.5.1.4). Catalysed by amidase: NIES50_42670.
- 2-Oxoadipate => Glutaryl-CoA. 2-Oxoadipate + CoA + NAD+ <=> Glutaryl-CoA + CO2 + NADH + H+ (R01933, EC 1.2.1.-). Catalysed by dihydrolipoyl dehydrogenase: NIES50_31660.
- 5-Hydroxykynurenine => 5-Hydroxykynurenamine. 5-Hydroxykynurenamine + CO2 <=> 5-Hydroxykynurenine (R04909, EC 4.1.1.28). Catalysed by aromatic-L-amino-acid/L-tryptophan decarboxylase: NIES50_58580.
- 5-Hydroxyindoleacetaldehyde => 5-Hydroxyindoleacetate. 5-Hydroxyindoleacetaldehyde + NAD+ + H2O <=> 5-Hydroxyindoleacetate + H+ + NADH (R04903, EC 1.2.1.3). Catalysed by aldehyde dehydrogenase (NAD+): NIES50_19680, NIES50_44550.

[Compounds on the reference map, across all species]
Acetyl-CoA; L-Tryptophan; Anthranilate; 2-Oxoadipate; L-Kynurenine; Indolepyruvate; Acetoacetyl-CoA; Tryptamine; Indole; Glutaryl-CoA; 3-Hydroxyanthranilate; Indole-3-acetaldehyde; 5-Hydroxy-L-tryptophan; Serotonin; Crotonoyl-CoA; Indole-3-acetate; Indole-3-ethanol; N-Acetylserotonin; 7,8-Dihydroxykynurenate; (S)-3-Hydroxybutanoyl-CoA; 7,8-Dihydro-7,8-dihydroxykynurenate; 4-(2-Aminophenyl)-2,4-dioxobutanoate; Melatonin; 4-Hydroxy-2-quinolinecarboxylic acid; 2-Aminophenol; 2-Aminophenoxazin-3-one; N-Acetylisatin; 2-Aminomuconate; N-Acetylindoxyl; Xanthurenic acid; (Indol-3-yl)acetamide; L-Formylkynurenine; 2,3-Dihydroxyindole; Indole-3-acetaldehyde oxime; 3-Indoleacetonitrile; 3-Hydroxy-L-kynurenine; (Indol-3-yl)glycolaldehyde; gamma-Oxalocrotonate; 2-Formylaminobenzaldehyde; Quinolinate; 2-Aminomuconate semialdehyde; 2-Amino-3-carboxymuconate semialdehyde; 5-Hydroxyindoleacetaldehyde; 5-Hydroxyindoleacetate; 3-Hydroxykynurenamine; 4,8-Dihydroxyquinoline; 5-Hydroxykynurenamine; 4,6-Dihydroxyquinoline; Cinnavalininate; 5-(3'-Carboxy-3'-oxopropenyl)-4,6-dihydroxypicolinate; Formyl-N-acetyl-5-methoxykynurenamine; 6-Hydroxymelatonin; 3-Methylindolepyruvate; 4-(2-Amino-3-hydroxyphenyl)-2,4-dioxobutanoate; 5-Hydroxyindolepyruvate; Formyl-5-hydroxykynurenamine; 5-Hydroxy-N-formylkynurenine; 5-Hydroxykynurenine; 4-(2-Amino-5-hydroxyphenyl)-2,4-dioxobutanoate; Formylanthranilate; 5-(2'-Formylethyl)-4,6-dihydroxypicolinate; 5-(2'-Carboxyethyl)-4,6-dihydroxypicolinate; 5-(3'-Carboxy-3'-oxopropyl)-4,6-dihydroxypicolinate; Indoxyl; 5-Methoxytryptamine; 5-Methoxyindoleacetate; 6-Hydroxykynurenate; 8-Methoxykynurenate; 3-Methoxyanthranilate; 5-Hydroxyindoleacetylglycine; 3-Methyldioxyindole; 2-Formaminobenzoylacetate; Glucobrassicin; N-Methylserotonin; N-Methyltryptamine; Skatole; Picolinic acid; Indolylmethylthiohydroximate; Indolylmethyl-desulfoglucosinolate; S-(Indolylmethylthiohydroximoyl)-L-cysteine; N-Hydroxyl-tryptamine; (R)-(Indol-3-yl)lactate; 2-Oxoindole-3-acetate; Didemethylasterriquinone D

Name of this pathway: Tryptophan metabolism - Aulosira laxa
KEGG pathway alax00380
Class: Metabolism > Amino acid metabolism

[Related pathways]
- Glycolysis / Gluconeogenesis; Phenylalanine, tyrosine and tryptophan biosynthesis; Aminobenzoate degradation; Nicotinate and nicotinamide metabolism
